Nitrogen metabolism - Proteus columbae
KEGG pathway pcol00910
Organism: Proteus columbae (Prokaryotes > Bacteria > Enterobacteria > Proteus)
Projected from a reference pathway through KEGG orthologs, so not all of it need apply to this organism.
Only part of this genome's gene assignments is listed here.
Class: Metabolism > Energy metabolism

[Dissimilatory nitrate reduction, nitrate => ammonia (module M00530, complete in this genome)]
1) Nitrate => Nitrite. Nitrite + Acceptor + H2O <=> Nitrate + Reduced acceptor (R00798, EC 1.7.99.-). Catalysed by nitrate reductase / nitrite oxidoreductase, alpha subunit: F1325_02165; nitrate reductase / nitrite oxidoreductase, beta subunit: narH (F1325_02170); nitrate reductase gamma subunit: narI (F1325_02180). Alternatively: Nitrate + Hydroquinone <=> Nitrite + Quinone + H2O (R09497, EC 1.7.5.1). Catalysed by nitrate reductase / nitrite oxidoreductase, alpha subunit: F1325_02165; nitrate reductase / nitrite oxidoreductase, beta subunit: narH; nitrate reductase gamma subunit: narI.
2) Nitrite => Ammonia. Ammonia + 3 NAD+ + 2 H2O <=> Nitrite + 3 NADH + 3 H+ (R00787, EC 1.7.1.15). Catalysed by nitrite reductase (NADH) large subunit: F1325_10530; nitrite reductase (NADH) small subunit: nirD (F1325_10525).

[Further reactions]
  Carbamoyl phosphate => Carbamate. ATP + Carbamate <=> ADP + Carbamoyl phosphate (R01395, EC 2.7.2.2). Catalysed by carbamate kinase: arcC (F1325_01900), F1325_02435, F1325_14495.
  Ammonia => L-Glutamine. ATP + L-Glutamate + Ammonia <=> ADP + Orthophosphate + L-Glutamine (R00253, EC 6.3.1.2). Catalysed by glutamine synthetase: F1325_17905.
  L-Glutamate <=> Ammonia. L-Glutamate + NADP+ + H2O <=> 2-Oxoglutarate + Ammonia + NADPH + H+ (R00248, EC 1.4.1.13, 1.4.1.4). Catalysed by glutamate dehydrogenase (NADP+): F1325_18610; glutamate synthase (NADPH) large chain: gltB (F1325_02730); glutamate synthase (NADPH) small chain: F1325_02725.
  L-Glutamine => L-Glutamate. 2 L-Glutamate + NADP+ <=> L-Glutamine + 2-Oxoglutarate + NADPH + H+ (R00114, EC 1.4.1.13). Catalysed by glutamate synthase (NADPH) large chain: gltB; glutamate synthase (NADPH) small chain: F1325_02725.
  CO2 => HCO3-. HCO3- + H+ <=> CO2 + H2O (R10092, EC 4.2.1.1). Catalysed by carbonic anhydrase: F1325_03780.
  Hydroxylamine => Ammonia. Ammonia + NAD+ + H2O <=> Hydroxylamine + NADH + H+ (R00143, EC 1.7.99.1). Catalysed by hydroxylamine reductase: hcp (F1325_13920).

[Other genes on the map]
  F1325_02160: NarK family nitrate\/nitrite MFS transporter [K02575]

[Modules complete in this genome]
  Dissimilatory nitrate reduction, nitrate => ammonia (M00530)
